Potri.002G235400 targets
Populus trichocarpa, PlantRegMap

Method: promoter scan with the factor's binding motif, no further support

Genes with the motif in their promoter (608):
Potri.008G112400, Potri.001G434600, Potri.002G005200, Potri.007G071800, Potri.001G118500, Potri.015G064200, Potri.007G086300, Potri.014G163600, Potri.010G086900, Potri.005G003600, Potri.003G221000, Potri.T036600, Potri.004G120900, Potri.003G086100, Potri.003G206500, Potri.019G045900, Potri.013G038500, Potri.005G211700, Potri.004G192900, Potri.012G051800, Potri.006G095700, Potri.012G137200, Potri.006G199500, Potri.018G054000, Potri.002G150300,
Potri.T005500, Potri.009G043600, Potri.012G102200, Potri.001G118000, Potri.008G149400, Potri.002G022800, Potri.001G125700, Potri.011G153800, Potri.010G086100, Potri.002G170000, Potri.002G059200, Potri.002G095000, Potri.017G045300, Potri.T069200, Potri.010G124000, Potri.014G115400, Potri.009G165900, Potri.003G019300, Potri.011G057800, Potri.001G333800, Potri.014G071800, Potri.013G053800, Potri.003G213200, Potri.006G193500, Potri.001G143800,
Potri.006G082600, Potri.017G051500, Potri.007G028500, Potri.T117000, Potri.019G056000, Potri.002G052200, Potri.014G075000, Potri.T125200, Potri.009G124100, Potri.014G143400, Potri.015G101000, Potri.014G116500, Potri.006G220300, Potri.002G051700, Potri.009G097700, Potri.003G193800, Potri.009G086400, Potri.010G060100, Potri.T069500, Potri.005G069500, Potri.015G030700, Potri.014G150500, Potri.002G024100, Potri.003G082400, Potri.009G167700,
Potri.004G030700, Potri.007G096300, Potri.014G055100, Potri.006G023300, Potri.005G065800, Potri.017G025800, Potri.004G088900, Potri.014G146300, Potri.004G178300, Potri.006G198300, Potri.010G089800, Potri.014G034500, Potri.004G059300, Potri.012G086600, Potri.018G075200, Potri.003G158500, Potri.014G124900, Potri.009G003900, Potri.002G046300, Potri.007G060400, Potri.007G029700, Potri.001G048100, Potri.011G073800, Potri.005G232700, Potri.008G022100,
Potri.003G083000, Potri.011G014100, Potri.010G216700, Potri.001G431500, Potri.001G456000, Potri.001G212500, Potri.007G061700, Potri.001G173200, Potri.005G001400, Potri.011G158300, Potri.T054600, Potri.001G296300, Potri.001G333600, Potri.005G117700, Potri.004G022700, Potri.002G259000, Potri.007G055300, Potri.009G139700, Potri.002G141100, Potri.016G064100, Potri.006G170400, Potri.002G093600, Potri.011G132800, Potri.003G161400, Potri.006G075600,
Potri.003G212400, Potri.015G108900, Potri.005G219600, Potri.001G356700, Potri.002G245500, Potri.016G008700, Potri.003G015400, Potri.014G088900, Potri.018G097700, Potri.003G066900, Potri.017G031400, Potri.006G001300, Potri.002G080200, Potri.016G046900, Potri.003G153200, Potri.016G144000, Potri.006G136400, Potri.002G090900, Potri.003G209800, Potri.T007900, Potri.001G181800, Potri.001G258600, Potri.009G058800, Potri.003G025500, Potri.006G033300,
Potri.003G176900, Potri.011G029600, Potri.002G030000, Potri.006G134900, Potri.018G068000, Potri.008G168300, Potri.006G044800, Potri.007G116300, Potri.012G058200, Potri.013G053900, Potri.008G038200, Potri.T033200, Potri.005G134400, Potri.009G047100, Potri.008G081100, Potri.014G041800, Potri.010G110800, Potri.011G091300, Potri.016G009500, Potri.012G106500, Potri.002G014300, Potri.003G121700, Potri.011G034200, Potri.017G024000, Potri.T020000,
Potri.013G120700, Potri.007G070900, Potri.004G152400, Potri.001G335000, Potri.015G017600, Potri.006G137600, Potri.006G173900, Potri.010G213000, Potri.002G162700, Potri.013G021600, Potri.005G007500, Potri.001G349100, Potri.001G385100, Potri.010G009000, Potri.016G084500, Potri.011G083900, Potri.010G233200, Potri.016G033100, Potri.006G231800, Potri.003G064400, Potri.019G042100, Potri.002G178200, Potri.004G103100, Potri.016G058000, Potri.001G444400,
Potri.010G166600, Potri.018G083500, Potri.013G009500, Potri.010G050400, Potri.002G067500, Potri.018G013900, Potri.010G150600, Potri.014G112700, Potri.008G184600, Potri.004G214300, Potri.001G328400, Potri.017G093600, Potri.001G013200, Potri.003G086400, Potri.006G150500, Potri.015G039500, Potri.013G107500, Potri.006G133400, Potri.002G161900, Potri.T113400, Potri.005G071800, Potri.009G015000, Potri.001G425400, Potri.006G049100, Potri.015G135800,
Potri.009G123200, Potri.017G080000, Potri.014G121800, Potri.T019800, Potri.002G082400, Potri.005G110400, Potri.003G144200, Potri.011G004800, Potri.002G139700, Potri.002G116100, Potri.004G212600, Potri.004G222400, Potri.008G195900, Potri.012G139800, Potri.014G087700, Potri.013G023800, Potri.001G121100, Potri.007G024000, Potri.004G055800, Potri.007G107400, Potri.006G218400, Potri.013G008600, Potri.009G136500, Potri.005G049500, Potri.002G108500,
Potri.008G213700, Potri.014G147900, Potri.010G233400, Potri.008G028100, Potri.006G133800, Potri.005G109100, Potri.012G137600, Potri.001G051600, Potri.T068600, Potri.005G155600, Potri.002G120800, Potri.001G311200, Potri.019G049000, Potri.016G050200, Potri.013G020800, Potri.003G094100, Potri.001G022500, Potri.006G142800, Potri.010G178200, Potri.005G072400, Potri.016G049000, Potri.001G351100, Potri.016G110300, Potri.T034400, Potri.004G184700,
Potri.005G062200, Potri.001G225100, Potri.014G033100, Potri.016G025500, Potri.001G129600, Potri.002G224600, Potri.003G105200, Potri.013G028800, Potri.017G091900, Potri.001G317400, Potri.006G218300, Potri.004G198700, Potri.008G156600, Potri.007G023300, Potri.001G436700, Potri.010G210000, Potri.005G258100, Potri.010G198300, Potri.011G013300, Potri.007G046700, Potri.002G031600, Potri.T071100, Potri.011G040500, Potri.003G108800, Potri.010G123300,
Potri.004G095300, Potri.018G128900, Potri.006G238000, Potri.001G240200, Potri.001G445600, Potri.010G223000, Potri.010G005900, Potri.005G014700, Potri.T087900, Potri.006G120000, Potri.006G106800, Potri.001G076300, Potri.016G012900, Potri.012G052100, Potri.002G098600, Potri.019G127900, Potri.001G098700, Potri.002G045800, Potri.002G248700, Potri.008G146700, Potri.017G083700, Potri.005G207600, Potri.004G216300, Potri.003G050100, Potri.007G099100,
Potri.010G191700, Potri.004G132600, Potri.011G083600, Potri.001G396500, Potri.T019900, Potri.009G136700, Potri.014G184700, Potri.017G022600, Potri.001G042600, Potri.002G050600, Potri.005G078200, Potri.014G148100, Potri.010G030200, Potri.009G075400, Potri.008G194300, Potri.T077900, Potri.004G149800, Potri.011G069900, Potri.002G214100, Potri.016G002600, Potri.017G076500, Potri.009G017100, Potri.007G103800, Potri.017G120000, Potri.003G127800,
Potri.003G082300, Potri.002G145800, Potri.002G216100, Potri.011G015400, Potri.001G467800, Potri.002G149700, Potri.010G106100, Potri.010G177800, Potri.004G194500, Potri.004G135400, Potri.010G096400, Potri.015G027700, Potri.011G131000, Potri.008G033900, Potri.008G135900, Potri.014G189300, Potri.011G042500, Potri.019G004000, Potri.004G207300, Potri.012G135700, Potri.008G060300, Potri.001G127700, Potri.T074800, Potri.002G201500, Potri.016G029600,
Potri.003G013500, Potri.008G138600, Potri.009G069100, Potri.004G041800, Potri.003G084600, Potri.016G123500, Potri.001G302200, Potri.010G006000, Potri.002G232800, Potri.014G178300, Potri.001G431400, Potri.004G122600, Potri.014G079900, Potri.015G039800, Potri.010G039700, Potri.T096600, Potri.018G099200, Potri.014G094400, Potri.005G036300, Potri.003G035100, Potri.T069700, Potri.018G063700, Potri.010G059700, Potri.001G261900, Potri.006G143500,
Potri.006G270000, Potri.002G210100, Potri.002G052300, Potri.005G178000, Potri.010G130300, Potri.010G059600, Potri.016G103300, Potri.010G213600, Potri.001G051500, Potri.015G017700, Potri.008G021800, Potri.005G218500, Potri.005G044000, Potri.T139800, Potri.017G011000, Potri.008G164400, Potri.001G003900, Potri.004G099900, Potri.001G225000, Potri.001G015500, Potri.011G143600, Potri.012G143500, Potri.005G187100, Potri.019G018500, Potri.001G311300,
Potri.001G142200, Potri.006G129900, Potri.001G085500, Potri.008G021900, Potri.012G039400, Potri.003G168400, Potri.005G049400, Potri.016G026600, Potri.010G103800, Potri.018G103400, Potri.012G060600, Potri.004G054600, Potri.019G068300, Potri.006G207900, Potri.010G167200, Potri.018G001600, Potri.010G086800, Potri.001G367500, Potri.005G248900, Potri.T064200, Potri.008G061900, Potri.004G210200, Potri.003G153900, Potri.002G012500, Potri.013G113800,
Potri.006G231700, Potri.017G028100, Potri.010G056200, Potri.001G150200, Potri.017G018200, Potri.006G115800, Potri.003G208700, Potri.005G215700, Potri.013G094400, Potri.015G074100, Potri.001G433300, Potri.001G341400, Potri.016G066300, Potri.008G093100, Potri.017G018100, Potri.005G233400, Potri.008G213200, Potri.015G117200, Potri.011G108100, Potri.001G312200, Potri.012G086700, Potri.001G195800, Potri.010G189600, Potri.001G178900, Potri.004G103200,
Potri.019G119700, Potri.006G153000, Potri.010G028600, Potri.015G135700, Potri.001G249200, Potri.011G013100, Potri.005G174700, Potri.006G014300, Potri.010G234300, Potri.017G118000, Potri.008G158500, Potri.001G157300, Potri.008G172200, Potri.001G241800, Potri.011G084300, Potri.003G129800, Potri.001G092900, Potri.014G019200, Potri.005G137600, Potri.013G067500, Potri.009G076100, Potri.T067600, Potri.008G048200, Potri.010G199900, Potri.014G147600,
Potri.002G262800, Potri.005G003900, Potri.001G358800, Potri.017G038900, Potri.001G194800, Potri.016G116900, Potri.005G080700, Potri.001G434100, Potri.013G018500, Potri.T110800, Potri.018G132000, Potri.T087200, Potri.006G017000, Potri.011G130700, Potri.010G094000, Potri.T040300, Potri.002G093900, Potri.001G242900, Potri.013G124700, Potri.014G066300, Potri.T021400, Potri.002G056300, Potri.018G135900, Potri.009G033800, Potri.001G440100,
Potri.001G420100, Potri.016G031100, Potri.001G155400, Potri.010G202400, Potri.017G028000, Potri.008G046100, Potri.010G071100, Potri.003G175900, Potri.006G192800, Potri.001G105100, Potri.002G038700, Potri.018G070300, Potri.006G060900, Potri.014G094100, Potri.011G146100, Potri.019G120500, Potri.003G208600, Potri.008G131300, Potri.010G034600, Potri.003G094700, Potri.002G066400, Potri.011G095900, Potri.007G114000, Potri.003G120400, Potri.013G077800,
Potri.004G112400, Potri.001G207800, Potri.005G183100, Potri.009G050600, Potri.002G016300, Potri.005G137000, Potri.001G173000, Potri.001G121600, Potri.001G124300, Potri.010G203300, Potri.002G194900, Potri.006G043600, Potri.004G059400, Potri.019G019300, Potri.013G077100, Potri.001G173800, Potri.010G062900, Potri.008G149200, Potri.009G145400, Potri.001G092700, Potri.009G160100, Potri.014G172800, Potri.001G012100, Potri.001G223700, Potri.003G154500,
Potri.014G117600, Potri.008G214500, Potri.008G072600, Potri.018G055300, Potri.010G148400, Potri.003G034800, Potri.018G129000, Potri.005G171800, Potri.005G232900, Potri.002G195500, Potri.001G230900, Potri.006G220900, Potri.013G047300, Potri.017G114000, Potri.008G166700, Potri.004G006900, Potri.013G073300, Potri.017G012000, Potri.T148600, Potri.014G119600, Potri.009G169800, Potri.001G147700, Potri.014G006800, Potri.001G211700, Potri.011G021600,
Potri.006G174500, Potri.011G153700, Potri.004G208200, Potri.004G058400, Potri.019G052100, Potri.001G210300, Potri.002G101500, Potri.005G217100
